A KEGG organism pathway
Organism: Burkholderia diffusa (Prokaryotes > Bacteria > Betaproteobacteria > Burkholderia)
The steps and any description are KEGG's general ones. This genome's genes are matched to them by orthology.

Reactions:
  D-Glucose 1-phosphate => dTDP-glucose. dTTP + D-Glucose 1-phosphate <=> Diphosphate + dTDP-glucose (R02328, EC 2.7.7.24). Catalysed by glucose-1-phosphate thymidylyltransferase: WI26_03445, WI26_03875.
  dTDP-glucose => dTDP-4-oxo-6-deoxy-D-glucose. dTDP-glucose <=> dTDP-4-oxo-6-deoxy-D-glucose + H2O (R06513, EC 4.2.1.46). Catalysed by dTDP-glucose 4,6-dehydratase: WI26_03450, WI26_03870.

The pathway described above: Acarbose and validamycin biosynthesis - Burkholderia diffusa
KEGG pathway bdf00525
Class: Metabolism > Biosynthesis of other secondary metabolites
